# Multi-process regulation > circadian clock system > transcriptional CCA1 coregulator (CSU4)

Organism: Schrenkiella parvula
Source: MapMan bin assignment (PLAZA 5.0)

Genes assigned to this bin (1):
- Sp2g26520

Identifier: 27.1.2
Parent bin: Multi-process regulation > circadian clock system
